Organism: Vineibacter terrae. Proteins placed by automatic annotation (unreviewed entries).

Sub-pathway: phosphatidylethanolamine from CDP-diacylglycerol
Step 2 of 2: phosphatidylserine decarboxylase (EC 4.1.1.65). Genes: psd (FHP25_01135, A0A5C8PW96)
  a 1,2-diacyl-sn-glycero-3-phospho-L-serine + H(+) = a 1,2-diacyl-sn-glycero-3-phosphoethanolamine + CO2 [RHEA:20828]

Pathway: phosphatidylethanolamine biosynthesis (phospholipid metabolism) in Vineibacter terrae.
